# Predicted complex CTBP1-ZEB2-ZNF516-ZNF536
Organism: Homo sapiens
Complex Portal accession: CPX-12085

Components:
- ZNF536 (Zinc finger protein 536, UniProt O15090)
- ZEB2 (Zinc finger E-box-binding homeobox 2, UniProt O60315)
- CTBP1 (C-terminal-binding protein 1, UniProt Q13363)
- ZNF516 (Zinc finger protein 516, UniProt Q92618)

hu.MAP: huMAP3_07713.1
Evidence: machine learning method evidence used in automatic assertion (ECO:0008004)